Organism: Phaseolus vulgaris
Source: PlantRegMap
Method: promoter motif matches that lie in conserved elements or pass the FunTFBS conservation filter

Targets with a functional binding site (FunTFBS) (26):
Phvul.001G017200, Phvul.001G121900, Phvul.001G187800, Phvul.002G065700, Phvul.002G106700, Phvul.002G141200, Phvul.002G237500, Phvul.003G055500, Phvul.003G107900, Phvul.003G261900, Phvul.004G018300, Phvul.005G042700, Phvul.005G153100, Phvul.006G104700, Phvul.007G088100, Phvul.007G221400, Phvul.008G000800, Phvul.008G084200, Phvul.008G239900, Phvul.009G157800, Phvul.009G226600, Phvul.009G242600, Phvul.010G140200, Phvul.011G075400, Phvul.011G075500,
Phvul.011G183300

Targets with a motif in a conserved element (108):
Phvul.011G077700, Phvul.006G012800, Phvul.011G114500, Phvul.010G010300, Phvul.007G215300, Phvul.004G129700, Phvul.002G029200, Phvul.006G061600, Phvul.003G154300, Phvul.007G026000, Phvul.006G059500, Phvul.001G231100, Phvul.004G032900, Phvul.003G051400, Phvul.009G032500, Phvul.006G145300, Phvul.003G051300, Phvul.001G140600, Phvul.003G010600, Phvul.003G280900, Phvul.008G003600, Phvul.008G031800, Phvul.007G060800, Phvul.001G061900, Phvul.006G207900,
Phvul.001G044900, Phvul.011G049400, Phvul.002G325200, Phvul.009G186800, Phvul.001G197100, Phvul.005G171200, Phvul.011G076000, Phvul.010G105200, Phvul.005G142500, Phvul.006G098100, Phvul.001G227400, Phvul.001G177700, Phvul.002G039300, Phvul.003G120900, Phvul.009G001900, Phvul.008G024100, Phvul.001G107600, Phvul.001G005100, Phvul.002G268200, Phvul.007G217200, Phvul.006G196800, Phvul.007G102100, Phvul.008G004400, Phvul.001G025800, Phvul.007G252100,
Phvul.008G185100, Phvul.002G032000, Phvul.008G018400, Phvul.003G047900, Phvul.007G225200, Phvul.010G065300, Phvul.010G010500, Phvul.009G258300, Phvul.010G116600, Phvul.008G248300, Phvul.006G029700, Phvul.009G143100, Phvul.006G174600, Phvul.008G247400, Phvul.011G081200, Phvul.011G109400, Phvul.002G112100, Phvul.009G108500, Phvul.002G003200, Phvul.008G202600, Phvul.001G021800, Phvul.002G084100, Phvul.001G202500, Phvul.002G239700, Phvul.001G123400,
Phvul.001G048400, Phvul.010G019900, Phvul.003G220900, Phvul.006G132700, Phvul.002G258700, Phvul.003G143400, Phvul.007G222000, Phvul.007G117500, Phvul.009G173700, Phvul.002G007500, Phvul.004G126700, Phvul.004G019600, Phvul.005G091200, Phvul.003G186100, Phvul.011G077000, Phvul.007G031800, Phvul.004G148400, Phvul.007G043500, Phvul.011G211300, Phvul.003G102500, Phvul.002G300300, Phvul.005G084800, Phvul.003G233000, Phvul.011G077100, Phvul.011G074500,
Phvul.002G079700, Phvul.009G187500, Phvul.002G038700, Phvul.004G084100, Phvul.011G066900, Phvul.010G008500, Phvul.009G043400, Phvul.001G201300

Regulon: Phvul.006G061600 targets
